# Pantothenate and CoA biosynthesis - Glutamicibacter halophytocola
KEGG pathway gar00770
Organism: Glutamicibacter halophytocola (Prokaryotes > Bacteria > Actinomycetota > Glutamicibacter)
Genes are placed on KEGG's reference pathway by orthology. The organism may not use every step.
Class: Metabolism > Metabolism of cofactors and vitamins

[Pantothenate biosynthesis, valine/L-aspartate => pantothenate (module M00119, complete in this genome)]
Step 1: L-Valine <=> 3-Methyl-2-oxobutanoic acid. L-Valine + 2-Oxoglutarate <=> 3-Methyl-2-oxobutanoic acid + L-Glutamate (R01214, EC 2.6.1.42). Catalysed by branched-chain amino acid aminotransferase: AOZ07_07390.
Step 2: 3-Methyl-2-oxobutanoic acid => 2-Dehydropantoate. 5,10-Methylenetetrahydrofolate + 3-Methyl-2-oxobutanoic acid + H2O <=> Tetrahydrofolate + 2-Dehydropantoate (R01226, EC 2.1.2.11). Catalysed by 3-methyl-2-oxobutanoate hydroxymethyltransferase: AOZ07_10580.
Step 3: 2-Dehydropantoate <=> (R)-Pantoate. (R)-Pantoate + NADP+ <=> 2-Dehydropantoate + NADPH + H+ (R02472, EC 1.1.1.169). Catalysed by 2-dehydropantoate 2-reductase: AOZ07_02360, AOZ07_16410.
Step 4: New starting compound: L-Aspartate => beta-Alanine. L-Aspartate <=> beta-Alanine + CO2 (R00489, EC 4.1.1.11). Catalysed by aspartate 1-decarboxylase: AOZ07_14090.
Step 5: (R)-Pantoate + beta-Alanine => Pantothenate. ATP + (R)-Pantoate + beta-Alanine <=> AMP + Diphosphate + Pantothenate (R02473, EC 6.3.2.1). Catalysed by pantoate--beta-alanine ligase: AOZ07_00475.

[Coenzyme A biosynthesis, pantothenate => CoA (module M00120, complete in this genome)]
Step 1: Pantothenate => D-4'-Phosphopantothenate. ATP + Pantothenate <=> ADP + D-4'-Phosphopantothenate (R03018, EC 2.7.1.33). Catalysed by type I pantothenate kinase: AOZ07_11870.
Step 2: D-4'-Phosphopantothenate => (R)-4'-Phosphopantothenoyl-L-cysteine. CTP + D-4'-Phosphopantothenate + L-Cysteine <=> CMP + Diphosphate + (R)-4'-Phosphopantothenoyl-L-cysteine (R04231, EC 6.3.2.5). Catalysed by phosphopantothenoylcysteine decarboxylase / phosphopantothenate---cysteine ligase: AOZ07_08775.
Step 3: (R)-4'-Phosphopantothenoyl-L-cysteine => Pantetheine 4'-phosphate. (R)-4'-Phosphopantothenoyl-L-cysteine <=> Pantetheine 4'-phosphate + CO2 (R03269, EC 4.1.1.36). Catalysed by phosphopantothenoylcysteine decarboxylase / phosphopantothenate---cysteine ligase: AOZ07_08775.
Step 4: Pantetheine 4'-phosphate <=> Dephospho-CoA. ATP + Pantetheine 4'-phosphate <=> Diphosphate + Dephospho-CoA (R03035, EC 2.7.7.3). Catalysed by pantetheine-phosphate adenylyltransferase: AOZ07_07500.
Step 5: Dephospho-CoA => CoA. ATP + Dephospho-CoA <=> ADP + CoA (R00130, EC 2.7.1.24). Catalysed by dephospho-CoA kinase: AOZ07_10000.

[Further reactions]
  3-Aminopropanal => beta-Alanine. 3-Aminopropanal + NAD+ + H2O <=> beta-Alanine + NADH + H+ (R00904, EC 1.2.1.3). Catalysed by aldehyde dehydrogenase (NAD+): AOZ07_00325.
  CoA + Apo-[acyl-carrier protein] => Acyl-carrier protein + Adenosine 3',5'-bisphosphate. CoA + Apo-[acyl-carrier protein] <=> Adenosine 3',5'-bisphosphate + Acyl-carrier protein (R01625, EC 2.7.8.7). Catalysed by holo-[acyl-carrier protein] synthase: AOZ07_11905.
  Pyruvate => (S)-2-Acetolactate. (S)-2-Acetolactate + CO2 <=> 2 Pyruvate (R00226, EC 2.2.1.6). Catalysed by acetolactate synthase I/II/III large subunit: AOZ07_00850, AOZ07_01315, AOZ07_03465, AOZ07_07260; acetolactate synthase I/III small subunit: AOZ07_07265.
  (S)-2-Acetolactate => (R)-2,3-Dihydroxy-3-methylbutanoate. (R)-2,3-Dihydroxy-3-methylbutanoate + NADP+ <=> (S)-2-Acetolactate + NADPH + H+ (R04439, EC 1.1.1.86). Catalysed by ketol-acid reductoisomerase: AOZ07_07270.
  (R)-2,3-Dihydroxy-3-methylbutanoate => 3-Methyl-2-oxobutanoic acid. (R)-2,3-Dihydroxy-3-methylbutanoate <=> 3-Methyl-2-oxobutanoic acid + H2O (R04441, EC 4.2.1.9). Catalysed by dihydroxy-acid dehydratase: AOZ07_06990, AOZ07_07255.
  3-Ureidopropionate => beta-Alanine. 3-Ureidopropionate + H2O <=> beta-Alanine + CO2 + Ammonia (R00905, EC 3.5.1.6). Catalysed by beta-ureidopropionase / N-carbamoyl-L-amino-acid hydrolase: AOZ07_01215.
  Pantetheine => Pantetheine 4'-phosphate. ATP + Pantetheine <=> ADP + Pantetheine 4'-phosphate (R02971, EC 2.7.1.33). Catalysed by type I pantothenate kinase: AOZ07_11870.
  N-((R)-Pantothenoyl)-L-cysteine => (R)-4'-Phosphopantothenoyl-L-cysteine. ATP + N-((R)-Pantothenoyl)-L-cysteine <=> ADP + (R)-4'-Phosphopantothenoyl-L-cysteine (R04391, EC 2.7.1.33). Catalysed by type I pantothenate kinase: AOZ07_11870.

[Modules complete in this genome]
  Valine/isoleucine biosynthesis, pyruvate => valine / 2-oxobutanoate => isoleucine (M00019)
  Pantothenate biosynthesis, valine/L-aspartate => pantothenate (M00119)
  Coenzyme A biosynthesis, pantothenate => CoA (M00120)
